Organism: Glycine max
Source: MapMan bin assignment (PLAZA 5.0)

Large subunit (2):
LOC100797877, LOC100819867

Small subunit (3):
- LOC100806168 (carbamoyl-phosphate synthase small chain, chloroplastic)
- LOC100776931 (carbamoyl-phosphate synthase small chain, chloroplastic)
- LOC100788470 (carbamoyl-phosphate synthase small chain-like)

MapMan bin: Nucleotide metabolism > pyrimidines > de novo biosynthesis > carbamoyl phosphate synthetase heterodimer
Identifier: 6.2.1.1
Parent bin: Nucleotide metabolism > pyrimidines > de novo biosynthesis
Child terms with annotated genes: Nucleotide metabolism > pyrimidines > de novo biosynthesis > carbamoyl phosphate synthetase heterodimer > large subunit (2); Nucleotide metabolism > pyrimidines > de novo biosynthesis > carbamoyl phosphate synthetase heterodimer > small subunit (3)
